Ribosome 50S subunit in Woronichinia naegeliana WA131

Genome GCA_025370055.1 (Cyanobacteriota); 32 of 33 orthologous groups present.

- RplA, Ribosomal protein L1 (COG0081): KA717_28680 (UXE59690.1, 238 aa)
- RplB, Ribosomal protein L2 (COG0090): KA717_29180 (UXE59776.1, 276 aa)
- RplC, Ribosomal protein L3 (COG0087): KA717_29195 (UXE59779.1, 213 aa)
- RplD, Ribosomal protein L4 (COG0088): KA717_29190 (UXE59778.1, 210 aa)
- RplE, Ribosomal protein L5 (COG0094): KA717_29135 (UXE59767.1, 181 aa)
- RplF, Ribosomal protein L6P/L9E (COG0097): KA717_29125 (UXE59765.1, 179 aa)
- RplI, Ribosomal protein L9 (COG0359): KA717_26165 (UXE59323.1, 152 aa)
- RplJ, Ribosomal protein L10 (COG0244): KA717_28685 (UXE59691.1, 173 aa)
- RplK, Ribosomal protein L11 (COG0080): KA717_28675 (UXE59689.1, 141 aa)
- RplL, Ribosomal protein L7/L12 (COG0222): KA717_26400 (UXE59356.1, 75 aa), KA717_28690 (UXE59692.1, 128 aa)
- RplM, Ribosomal protein L13 (COG0102): KA717_29050 (UXE59752.1, 150 aa)
- RplN, Ribosomal protein L14 (COG0093): KA717_29145 (UXE59769.1, 122 aa)
- RplO, Ribosomal protein L15 (COG0200): KA717_29110 (UXE59762.1, 146 aa)
- RplP, Ribosomal protein L16/L10AE (COG0197): KA717_29160 (UXE59772.1, 139 aa)
- RplQ, Ribosomal protein L17 (COG0203): KA717_29060 (UXE59754.1, 116 aa)
- RplR, Ribosomal protein L18 (COG0256): KA717_29120 (UXE59764.1, 120 aa)
- RplS, Ribosomal protein L19 (COG0335): KA717_28655 (UXE59687.1, 120 aa)
- RplT, Ribosomal protein L20 (COG0292): KA717_09525 (UXE62906.1, 116 aa)
- RplU, Ribosomal protein L21 (COG0261): KA717_20615 (UXE58467.1, 148 aa)
- RplV, Ribosomal protein L22 (COG0091): KA717_29170 (UXE59774.1, 119 aa)
- RplW, Ribosomal protein L23 (COG0089): KA717_29185 (UXE59777.1, 100 aa)
- RplX, Ribosomal protein L24 (COG0198): KA717_29140 (UXE59768.1, 120 aa)
- RplY, Ribosomal protein L25 (general stress protein Ctc) (COG1825): KA717_33570 (UXE60427.1, 108 aa)
- RpmA, Ribosomal protein L27 (COG0211): KA717_20620 (UXE58468.1, 87 aa)
- RpmB, Ribosomal protein L28 (COG0227): KA717_30330 (UXE59949.1, 78 aa)
- RpmC, Ribosomal protein L29 (COG0255): KA717_29155 (UXE59771.1, 71 aa)
- RpmE, Ribosomal protein L31 (COG0254): KA717_29040 (UXE59750.1, 80 aa)
- RpmF, Ribosomal protein L32 (COG0333): KA717_00480 (UXE61531.1, 55 aa)
- RpmG, Ribosomal protein L33 (COG0267): KA717_10855 (UXE63112.1, 66 aa)
- RpmH, Ribosomal protein L34 (COG0230): KA717_03075 (UXE61927.1, 45 aa)
- RpmI, Ribosomal protein L35 (COG0291): KA717_09530 (UXE62907.1, 67 aa)
- RpmJ, Ribosomal protein L36 (COG0257): KA717_29080 (UXE64808.1, 37 aa)
Not found in this genome: RpmD (COG1841)
